One subsystem of EMBL GEMs Ralstonia solanacearum GMI1000, a genome-scale metabolic model of Ralstonia solanacearum GMI1000: 42 reactions and 32 genes.
The model file names no subsystems; reactions are grouped by the subsystem or pathway that their identifiers have in BiGG, VMH, KEGG or MetaCyc, so a group may be only a fragment of its pathway.

1. Arsenate reductase, EC 1.20.4.1
   Arsenate + 2 Reduced glutathione → Arsenite + Oxidized glutathione + H2O  (cytosol)
   Genes: WP_016722432.1

2. Calcium / sodium antiporter (1:1)
   Calcium [cytosol] + Sodium [periplasm] ⇌ Sodium [cytosol] + Calcium [periplasm]

3. Chloride transport out via proton antiport (2:1) (periplasm)
   H+ [cytosol] + 2 Chloride [periplasm] → 2 Chloride [cytosol] + H+ [periplasm]
   Genes: WP_011003341.1

4. Cuprous Oxidase (Cu+1), EC 1.16.3
   4 Cu+ + 4 H+ + O2 → 4 Cu2+ + 2 H2O  (periplasm)
   Genes: WP_011003954.1 or WP_011004777.1

5. Copper transport in via permease (no H+)
   Cu2+ [periplasm] → Cu2+ [cytosol]
   Genes: WP_011002155.1

6. Copper (Cu+2) ABC transporter (periplasm), EC 3.6.3.4
   ATP [cytosol] + Cu2+ [cytosol] + H2O [cytosol] → ADP [cytosol] + H+ [cytosol] + Phosphate [cytosol] + Cu2+ [periplasm]
   Genes: WP_011003231.1

7. Enterochelin Esterase, EC 3.1.1
   Enterochelin + 3 H2O → 3 2,3-dihydroxybenzoylserine + 3 H+  (cytosol)

8. FMNH2-dependent monooxygenase, EC 1.14.14.5
   Reduced FMN + Isethionic acid + O2 → FMN + Glycolaldehyde + H+ + H2O + Sulfite  (cytosol)
   Genes: WP_011001288.1

9. FMNH2-dependent monooxygenase (methanesulfonate), EC 1.14.14.5
   Reduced FMN + Methanesulfonate + O2 → Formaldehyde + FMN + H+ + H2O + Sulfite  (cytosol)
   Genes: WP_011001288.1

10. FMNH2-dependent monooxygenase (ethanesulfonate)
   Ethanesulfonate + Reduced FMN + O2 → Acetaldehyde + FMN + H+ + H2O + Sulfite  (cytosol)
   Genes: WP_011001288.1

11. FMNH2-dependent monooxygenase (butanesulfonate), EC 1.14.14.5
   Butanesulfonate + Reduced FMN + O2 → Butanal + FMN + H+ + H2O + Sulfite  (cytosol)
   Genes: WP_011001288.1

12. FMNH2-dependent monooxygenase (sulfoacetate)
   Reduced FMN + O2 + Sulfoacetate → FMN + Glyoxylate + H+ + H2O + Sulfite  (cytosol)
   Genes: WP_011001288.1

13. Magnesium (+2) transport in via diffusion
   Magnesium [periplasm] → Magnesium [cytosol]
   Genes: WP_011002681.1

14. Magnesium (Mg+2) ABC transporter (ubtake, periplasm), EC 3.6.3.2
   ATP [cytosol] + H2O [cytosol] + Magnesium [periplasm] → ADP [cytosol] + H+ [cytosol] + Magnesium [cytosol] + Phosphate [cytosol]
   Genes: WP_011001410.1

15. Molybdate transport via ABC system (periplasm), EC 3.6.3.29
   ATP [cytosol] + H2O [cytosol] + Molybdate [periplasm] → ADP [cytosol] + H+ [cytosol] + Molybdate [cytosol] + Phosphate [cytosol]
   Genes: WP_011001285.1 and WP_011001294.1 and WP_011001295.1 and WP_011001296.1

16. Nitrious oxide transport (diffusion)
   Nitrous oxide [periplasm] ⇌ Nitrous oxide [cytosol]
   Genes: none (spontaneous)

17. Sodium transport out via proton antiport (cytoplasm to periplasm)
   Sodium [cytosol] + H+ [periplasm] → H+ [cytosol] + Sodium [periplasm]
   Genes: WP_011002101.1

18. Ammonia reversible transport (periplasm)
   Ammonium [periplasm] ⇌ Ammonium [cytosol]
   Genes: WP_020831101.1 (can also be spontaneous)

19. Nitrate transport in via nitrite antiport (periplasm)
   Nitrite [cytosol] + Nitrate [periplasm] → Nitrate [cytosol] + Nitrite [periplasm]
   Genes: WP_011004265.1

20. NO transport (diffusion)
   Nitric oxide [periplasm] ⇌ Nitric oxide [cytosol]
   Genes: none (spontaneous)

21. O2 transport via diffusion (periplasm)
   O2 [periplasm] ⇌ O2 [cytosol]
   Genes: none (spontaneous)

22. Phosphate reversible transport via symport (periplasm)
   H+ [periplasm] + Phosphate [periplasm] ⇌ H+ [cytosol] + Phosphate [cytosol]
   Genes: WP_011001262.1

23. Phosphate transport via ABC system (uptake, periplasm), EC 3.6.3.27
   ATP [cytosol] + H2O [cytosol] + Phosphate [periplasm] → ADP [cytosol] + H+ [cytosol] + 2 Phosphate [cytosol]
   Genes: WP_011001476.1 and WP_011001477.1 and WP_011001478.1 and WP_011001479.1

24. Sulfate transport via ABC system (periplasm), EC 3.6.3.25
   ATP [cytosol] + H2O [cytosol] + Sulfate [periplasm] → ADP [cytosol] + H+ [cytosol] + Phosphate [cytosol] + Sulfate [cytosol]
   Genes: WP_011001285.1 and WP_011001294.1 and WP_011001295.1 and WP_011001296.1

25. Thiosulfate transport via ABC system (periplasm), EC 3.6.3.25
   ATP [cytosol] + H2O [cytosol] + Thiosulfate [periplasm] → ADP [cytosol] + H+ [cytosol] + Phosphate [cytosol] + Thiosulfate [cytosol]
   Genes: WP_011001285.1 and WP_011001294.1 and WP_011001295.1 and WP_011001296.1

26. Cadmium (Cd+2) transport out via proton antiport (periplasm)
   Cadmium [cytosol] + H+ [periplasm] → H+ [cytosol] + Cadmium [periplasm]
   Genes: WP_011002970.1

27. Cadmium (+2) transport in via permease (no H+)
   Cadmium [periplasm] → Cadmium [cytosol]
   Genes: WP_011002155.1

28. Cobalt (Co+2) transport out via proton antiport (periplasm)
   Co2+ [cytosol] + H+ [periplasm] → H+ [cytosol] + Co2+ [periplasm]
   Genes: WP_011002970.1

29. Cobalt transport in via permease (no H+)
   Co2+ [periplasm] → Co2+ [cytosol]
   Genes: WP_011002155.1 or WP_011002681.1

30. Iron (II) transport via ABC system (periplasm)
   ATP [cytosol] + H2O [cytosol] + Fe2+ [periplasm] → ADP [cytosol] + Fe2+ [cytosol] + H+ [cytosol] + Phosphate [cytosol]
   Genes: WP_011001170.1 or WP_019718510.1

31. Iron (Fe+2) transport out via proton antiport (periplasm)
   Fe2+ [cytosol] + H+ [periplasm] → H+ [cytosol] + Fe2+ [periplasm]
   Genes: WP_011002970.1

32. Iron (+2) transport in via permease (no H+)
   Fe2+ [periplasm] → Fe2+ [cytosol]
   Genes: WP_011002155.1

33. Ferroxidase, EC 1.16.3.1
   4 Fe2+ + 4 H+ + O2 → 4 Fe3+ + 2 H2O  (periplasm)
   Genes: WP_011003954.1 or WP_011004777.1

34. Potassium ABC transporter (periplasm), EC 3.6.3.12
   ATP [cytosol] + H2O [cytosol] + Potassium [periplasm] → ADP [cytosol] + H+ [cytosol] + Potassium [cytosol] + Phosphate [cytosol]
   Genes: WP_011003263.1 and WP_011003264.1 and WP_011003265.1

35. Potassium transport out via proton antiport (periplasm)
   Potassium [cytosol] + H+ [periplasm] → H+ [cytosol] + Potassium [periplasm]
   Genes: WP_011000375.1 or WP_011002101.1 or WP_011002987.1 or WP_011004743.1

36. Potassium transport in via proton symport (periplasm)
   H+ [periplasm] + Potassium [periplasm] → H+ [cytosol] + Potassium [cytosol]
   Genes: WP_011001563.1 or WP_043876853.1

37. Manganese (Mn+2) transport out via proton antiport (periplasm)
   Mn2+ [cytosol] + H+ [periplasm] → H+ [cytosol] + Mn2+ [periplasm]
   Genes: WP_011002970.1

38. Manganese transport in via permease (no H+)
   Mn2+ [periplasm] → Mn2+ [cytosol]
   Genes: WP_011002155.1

39. Nickle (Ni+2) transport out via proton antiport (periplasm)
   Nickel [cytosol] + H+ [periplasm] → H+ [cytosol] + Nickel [periplasm]
   Genes: WP_011002970.1

40. Nickel (+2) transport in via permease (no H+)
   Nickel [periplasm] → Nickel [cytosol]
   Genes: WP_011002681.1

41. Zinc (Zn+2) transport out via proton antiport (periplasm)
   Zinc [cytosol] + H+ [periplasm] → H+ [cytosol] + Zinc [periplasm]
   Genes: WP_011002970.1

42. Zinc transport in via permease (no H+)
   Zinc [periplasm] → Zinc [cytosol]
   Genes: WP_011002155.1

Subsystem: Inorganic Ion Transport and Metabolism